Organism: Oryza sativa Japonica Group

Receptors in cell-cell communication lists:
Os10g0183000: listed by PlantPhoneDB; from orthologs

Ligand: Q8RZ61